Organism: Plasmodium falciparum

Inferred computationally, by protein orthology, from the curated human pathway; names of forms and residue numbers follow that pathway's proteins.

Steps:

Reaction 1: PPA1 hydrolyzes pyrophosphate to orthophosphate
Inputs: PPi + H2O
Outputs: 2 Pi
Location: cytosol
Enzyme or catalyst: PPA1 dimer, inorganic diphosphate phosphatase activity (EC 3.6.1.1)
Activated by: Mg2+
Where:
  PPA1 dimer = complex of 2 Homologues of PPA1
  Homologues of PPA1 = any of PPA1 (PF3D7_0316300.2), PPA1 (MAL3P6.3)
References, PMID: 4130389, 6022858, 656444
Follows, from another pathway: XMP + L-Glutamine + ATP + H2O => GMP + L-Glutamate + AMP + pyrophosphate; guanine or hypoxanthine + PRPP => GMP or IMP + PPi (HPRT1); aspartate + glutamine + ATP <=> asparagine + glutamate + AMP + pyrophosphate [ASNS]; acetate + CoA + ATP => acetyl-CoA + AMP + pyrophosphate [cytosolic]

Participating genes (2): MAL3P6.3, PF3D7_0316300.2

Name of the pathway: Cytosolic tRNA aminoacylation
Reactome R-PFA-379716; GO: tRNA aminoacylation for protein translation (GO:0006418)

Part of: tRNA Aminoacylation

References, PMID: 16169847, 14500886, 9878398